One subsystem of EMBL GEMs Edaphobacter aggregans DSM 19364, a genome-scale metabolic model of Edaphobacter aggregans DSM 19364: 4 reactions and 4 genes.
The model file names no subsystems; reactions are grouped by the subsystem or pathway that their identifiers have in BiGG, VMH, KEGG or MetaCyc, so a group may be only a fragment of its pathway.

reaction | equation | compartment | EC | gene rule | PMID
Formate Dehydrogenase (ferrocytochrome c6) (periplasm) | Formate [cytosol] + 2 Ferricytochrome c6 [periplasm] => CO2 [cytosol] + H+ [cytosol] + 2 Ferrocytochrome c6 [periplasm] | several | - | WP_051978815.1 | -
Glycolate oxidase | Glycolate + O2 => Glyoxylate + Hydrogen peroxide | cytosol | 1.1.3.15 | WP_035348129.1 | -
Glyoxylate oxidase | Glyoxylate + H2O + Nicotinamide adenine dinucleotide => 2 H+ + Nicotinamide adenine dinucleotide - reduced + Oxalate | cytosol | - | WP_035354484.1 | -
Serine-glyoxilate aminotransferase | Glyoxylate + L-Serine <=> Glycine + Hydroxypyruvate | cytosol | 2.6.1.45 | WP_035347581.1 | -

Subsystem: Glyoxylate and dicarboxylate metabolism